Path2Models BMID000000142066: Glycerophospholipid metabolism
Organism: Naumovozyma dairenensis (strain ATCC 10597 / BCRC 20456 / CBS 421 / NBRC 0211 / NRRL Y-12639)
38 reactions and 28 genes.
The model assigns no subsystems; reactions are grouped by the KEGG pathway of their KEGG reaction, so a group may be only a fragment of its pathway. Arrows are two-way because the pipeline did not curate directions.

- H(+) + CMP + 3-sn-phosphatidyl-L-serine ⇌ a CDP-diacylglycerol + L-serine in the intracellular. CDP-diacylglycerol:L-serine 3-phosphatidyltransferase (EC 2.7.8.8), encoded by CHO1 [NDAI_0B05970] or NDAI0I02870 [NDAI_0I02870].
- H(+) + CMP + a 1-phosphatidyl-1D-myo-inositol ⇌ myo-inositol + a CDP-diacylglycerol in the intracellular. CDP-diacylglycerol:myo-inositol 3-phosphatidyltransferase (EC 2.7.8.11), encoded by PIS1 [NDAI_0A04730].
- H(+) + diphosphate(3-) + a CDP-diacylglycerol ⇌ H(+) + a 1,2-diacylglycerol-3-phosphate + CTP(3-) in the intracellular. CTP:phosphatidate cytidyltransferase (EC 2.7.7.41), encoded by CDS1 [NDAI_0A07180].
- 1,2-diacyl-sn-glycerol + phosphate ⇌ a 1,2-diacylglycerol-3-phosphate + H2O in the intracellular. 1,2-diacyl-sn-glycerol 3-phosphate phosphohydrolase (EC 3.1.3.4, 3.1.3.81), encoded by PAH1 [NDAI_0H03210] or DGK1 [NDAI_0E00540].
- a 1,2-diacylglycerol-3-phosphate + CoA ⇌ 1-acyl-sn-glycerol 3-phosphate + acyl-CoA in the intracellular. acyl-CoA:1-acyl-sn-glycerol-3-phosphate 2-O-acyltransferase (EC 2.3.1.51), encoded by SLC1 [NDAI_0D04480] or TGL4 [NDAI_0E04990] or ALE1 [NDAI_0K02680].
- CoA + 1-acyl-sn-glycerol 3-phosphate ⇌ acyl-CoA + sn-glycerol 3-phosphate(2-) in the intracellular. acyl-CoA:sn-glycerol-3-phosphate 1-O-acyltransferase (EC 2.3.1.15), encoded by SCT1 [NDAI_0A03280] or GPT2 [NDAI_0H00720].
- CoA + 1-acylglycerone 3-phosphate ⇌ acyl-CoA + glycerone phosphate in the intracellular. Acyl-CoA:glycerone-phosphate O-acyltransferase (EC 2.3.1.42), encoded by SCT1 [NDAI_0A03280] or GPT2 [NDAI_0H00720].
- a 1,2-diacyl-sn-glycero-3-phosphocholine + CoA ⇌ acyl-CoA + 1-acylglycerophosphocholine in the intracellular. Acyl-CoA:1-acyl-sn-glycero-3-phosphocholine O-acyltransferase (EC 2.3.1.23, 2.3.1.51), encoded by ALE1 [NDAI_0K02680].
- H(+) + fatty acid anion + 1-acylglycerophosphocholine ⇌ H(+) + a 1,2-diacyl-sn-glycero-3-phosphocholine + H2O in the intracellular. Phosphatidylcholine 2-acylhydrolase (EC 3.1.1.4), encoded by TGL4 [NDAI_0E04990].
- H(+) + a 1,2-diacylglycerol-3-phosphate + choline ⇌ a 1,2-diacyl-sn-glycero-3-phosphocholine + H2O in the intracellular. Phosphatidylcholine phosphatidohydrolase (EC 3.1.4.4), encoded by SPO14 [NDAI_0B05150].
- H(+) + a 1,2-diacyl-sn-glycero-3-phosphocholine + S-adenosyl-L-homocysteine ⇌ S-adenosyl-L-methionine + phosphatidyl-N,N-dimethylethanolamine in the intracellular. S-Adenosyl-L-methionine:phosphatidyl-N-dimethylethanolamine N-methyltransferase (EC 2.1.1.16, 2.1.1.71), encoded by OPI3 [NDAI_0A03900].
- H(+) + S-adenosyl-L-homocysteine + phosphatidyl-N,N-dimethylethanolamine ⇌ S-adenosyl-L-methionine + phosphatidyl-N-methylethanolamine in the intracellular. S-Adenosyl-L-methionine:phosphatidyl-N-methylethanolamine N-methyltransferase (EC 2.1.1.16, 2.1.1.71), encoded by OPI3 [NDAI_0A03900].
- H(+) + S-adenosyl-L-homocysteine + phosphatidyl-N-methylethanolamine ⇌ S-adenosyl-L-methionine + sn-glycero-3-phosphoethanolamine zwitterion in the intracellular. S-Adenosyl-L-methionine:phosphatidylethanolamine N-methyltransferase (EC 2.1.1.17), encoded by CHO2 [NDAI_0H00470].
- H2O + sn-glycero-3-phosphoethanolamine zwitterion ⇌ a 1,2-diacylglycerol-3-phosphate + ethanolamine in the intracellular. Phosphatidylethanolamine phosphatidohydrolase (EC 3.1.4.4), encoded by SPO14 [NDAI_0B05150].
- H(+) + a 1,2-diacylglycerol-3-phosphate + CDP ⇌ 1,2-diacyl-sn-glycerol + CTP(3-) in the intracellular. CTP:1,2-diacyl-sn-glycerol 3-phosphotransferase (EC 2.7.1.174), encoded by DGK1 [NDAI_0E00540] or PAH1 [NDAI_0H03210].
- H(+) + a 1,2-diacylglycerol-3-phosphate + ADP ⇌ ATP + 1,2-diacyl-sn-glycerol in the intracellular. ATP:1,2-diacylglycerol 3-phosphotransferase (EC 2.7.1.107), encoded by DGK1 [NDAI_0E00540] or PAH1 [NDAI_0H03210].
- H(+) + diphosphate(3-) + CDP-ethanolamine(1-) ⇌ H(+) + phosphoethanolamine + CTP(3-) in the intracellular. CTP:ethanolamine-phosphate cytidylyltransferase (EC 2.7.7.14), encoded by ECT1 [NDAI_0K02620].
- H2O + sn-glycero-3-phosphoethanolamine zwitterion ⇌ H(+) + ethanolamine + sn-glycerol 3-phosphate(2-) in the intracellular. sn-Glycero-3-phosphoethanolamine glycerophosphohydrolase (EC 3.1.4.2, 3.1.4.46), encoded by PGC1 [NDAI_0F01630].
- ethanolamine + 3-sn-phosphatidyl-L-serine ⇌ sn-glycero-3-phosphoethanolamine zwitterion + L-serine in the intracellular. L-1-phosphatidylethanolamine:L-serine phosphatidyltransferase (EC 2.7.8.29), encoded by PSD2 [NDAI_0D02040] or PSD1 [NDAI_0F03290].
- H2O + sn-glycero-3-phosphoethanolamine zwitterion ⇌ H(+) + fatty acid anion + 1-acyl-sn-glycero-3-phosphoethanolamine in the intracellular. Phosphatidylethanolamine 2-acylhydrolase (EC 3.1.1.4), encoded by TGL4 [NDAI_0E04990].
- H2O + 1-acyl-sn-glycero-3-phosphoethanolamine ⇌ H(+) + sn-glycero-3-phosphoethanolamine zwitterion + fatty acid anion in the intracellular. 1-Acyl-sn-glycero-3-phosphoethanolamine aldehydohydrolase (EC 3.1.1.5), encoded by NDAI0D00920 [NDAI_0D00920] or NTE1 [NDAI_0D04780].
- H2O + 2-acyl-sn-glycero-3-phosphoethanolamine ⇌ sn-glycero-3-phosphoethanolamine zwitterion + fatty acid anion in the intracellular. L-2-Lysophosphatidylethanolamine aldehydohydrolase (EC 3.1.1.5), encoded by NTE1 [NDAI_0D04780].
- H2O + 2-acylglycerophosphocholine ⇌ H(+) + L-alpha-glycerophosphocholine + fatty acid anion in the intracellular. R02744 (EC 3.1.1.5), encoded by NTE1 [NDAI_0D04780].
- H2O + 1-acylglycerophosphocholine ⇌ L-alpha-glycerophosphocholine + fatty acid anion in the intracellular. 1-Acyl-sn-glycero-3-phosphocholine acylhydrolase (EC 3.1.1.4, 3.1.1.5), encoded by NDAI0D00920 [NDAI_0D00920] or NTE1 [NDAI_0D04780].
- H2O + a cardiolipin ⇌ H(+) + a monolysocardiolipin + fatty acid anion in the intracellular. cardiolipin acylhydrolase (EC 3.1.1.-), encoded by CLD1 [NDAI_0G01090].
- CoA + a cardiolipin ⇌ a monolysocardiolipin + acyl-CoA in the intracellular. R09037 (EC 2.3.1.-), encoded by TAZ1 [NDAI_0B05760].
- CoA + sn-glycero-3-phosphoethanolamine zwitterion ⇌ acyl-CoA + 1-acyl-sn-glycero-3-phosphoethanolamine in the intracellular. Acyl-CoA:1-acyl-sn-glycero-3-phosphoethanolamine O-acyltransferase (EC 2.3.1.23, 2.3.1.51), encoded by ALE1 [NDAI_0K02680].
- CoA + a 1-phosphatidyl-1D-myo-inositol ⇌ acyl-CoA + 1-acylglycerophosphoinositol in the intracellular. acyl-CoA:1-acyl-sn-glycero-3-phosphoinositol O-acyltransferase (EC 2.3.1.-, 2.3.1.51), encoded by ALE1 [NDAI_0K02680].
- CoA + sn-glycerol 3-phosphate(2-) ⇌ acyl-CoA + 1-acyl-sn-glycero-3-phosphoglycerol in the intracellular. acyl-CoA:1-acyl-sn-glycero-3-phosphoglycerol O-acyltransferase (EC 2.3.1.-, 2.3.1.51), encoded by ALE1 [NDAI_0K02680].
- CoA + 3-sn-phosphatidyl-L-serine ⇌ 1-acyl-sn-glycero-3-phosphoserine + acyl-CoA in the intracellular. acyl-CoA:1-acyl-sn-glycero-3-phosphoserine O-acyltransferase (EC 2.3.1.-, 2.3.1.51), encoded by ALE1 [NDAI_0K02680].
- H2O + L-alpha-glycerophosphocholine ⇌ H(+) + sn-glycerol 3-phosphate(2-) + choline in the intracellular. sn-Glycero-3-phosphocholine glycerophosphohydrolase (EC 3.1.4.2, 3.1.4.46), encoded by PGC1 [NDAI_0F01630].
- H(+) + NADH(2-) + glycerone phosphate ⇌ sn-glycerol 3-phosphate(2-) + NAD(+) in the intracellular. sn-Glycerol-3-phosphate:NAD+ 2-oxidoreductase (EC 1.1.1.261, 1.1.1.8, 1.1.1.94), encoded by NDAI0A06640 [NDAI_0A06640] or GPD2 [NDAI_0G02970].
- H(+) + sn-glycerol 3-phosphate(2-) + FAD ⇌ H(+) + FADH2 + glycerone phosphate in the intracellular. sn-Glycerol-3-phosphate:(acceptor) 2-oxidoreductase (EC 1.1.5.3, 1.1.99.5), encoded by GUT2 [NDAI_0F00210].
- H(+) + CMP + 3-(3-sn-phosphatidyl)-sn-glycerol 1-phosphate ⇌ a CDP-diacylglycerol + sn-glycerol 3-phosphate(2-) in the intracellular. CDP-diacylglycerol:sn-glycerol-3-phosphate 3-phosphatidyltransferase (EC 2.7.8.5), encoded by PGS1 [NDAI_0G04350].
- H(+) + CMP + a cardiolipin ⇌ a CDP-diacylglycerol + sn-glycerol 3-phosphate(2-) in the intracellular. CDP-diacylglycerol:phosphatidylglycerol 3-phosphatidyltransferase (EC 2.7.8.-, 2.7.8.5), encoded by CRD1 [NDAI_0A02850].
- alditol + a cardiolipin ⇌ 2 sn-glycerol 3-phosphate(2-) in the intracellular. R07390 (EC 2.7.8.-), encoded by CRD1 [NDAI_0A02850].
- H(+) + 3-sn-phosphatidyl-L-serine ⇌ CO(2) + sn-glycero-3-phosphoethanolamine zwitterion in the intracellular. Phsophatidyl-L-serine carboxy-lyase (EC 4.1.1.65), encoded by PSD2 [NDAI_0D02040] or PSD1 [NDAI_0F03290].
- H(+) + 1-acylglycerone 3-phosphate + NADPH ⇌ 1-acyl-sn-glycerol 3-phosphate + NADP(+) in the intracellular. R02756 (EC 1.1.1.101), encoded by AYR1 [NDAI_0B03800].